Pathway: Base excision repair - Janthinobacterium lividum
KEGG pathway jlv03410
Organism: Janthinobacterium lividum (Prokaryotes > Bacteria > Betaproteobacteria > Janthinobacterium)
The steps and any description are KEGG's general ones. This genome's genes are matched to them by orthology.
Class: Genetic Information Processing > Replication and repair

Genes
nth (G3257_06450): endonuclease III [K10773; EC 3.2.2.-, 4.2.99.18]
G3257_01040: uracil-DNA glycosylase [K03648; EC 3.2.2.27]
G3257_21575: uracil-DNA glycosylase [K03648; EC 3.2.2.27]
mutY (G3257_03370): A/G-specific adenine glycosylase [K03575; EC 3.2.2.31]
G3257_26470: DNA-3-methyladenine glycosylase [K03652; EC 3.2.2.21]
mutM (G3257_03380): bifunctional DNA-formamidopyrimidine glycosylase/DNA-(apurinic or apyrimidinic site) lyase [K10563; EC 3.2.2.23, 4.2.99.18]
G3257_11350: DNA-3-methyladenine glycosylase 2 family protein [K01247; EC 3.2.2.21]
G3257_23905: DNA-3-methyladenine glycosylase 2 [K01247; EC 3.2.2.21]
G3257_04070: DNA-3-methyladenine glycosylase I [K01246; EC 3.2.2.20]
mug (G3257_23925): G/U mismatch-specific DNA glycosylase [K03649; EC 3.2.2.28]
G3257_01200: UdgX family uracil-DNA binding protein [K21929; EC 3.2.2.27]
G3257_20940: uracil-DNA glycosylase [K21929; EC 3.2.2.27]
xth (G3257_04785): exodeoxyribonuclease III [K01142; EC 3.1.11.2]
xth (G3257_08550): exodeoxyribonuclease III [K01142; EC 3.1.11.2]
polA (G3257_05295): DNA polymerase I [K02335; EC 2.7.7.7]
recJ (G3257_18270): single-stranded-DNA-specific exonuclease RecJ [K07462; EC 3.1.-.-]
ligA (G3257_13650): NAD-dependent DNA ligase LigA [K01972; EC 6.5.1.2]
